Organism: Haloquadratum walsbyi C23 DSM 16854 C23, genome GCF_000237865.1 (Euryarchaeota); 4 of 9 orthologous groups of one pathway present.

- SecY, Preprotein translocase subunit SecY (COG0201): HQRW_RS09815 (WP_014556476.1, 489 aa)
- Srp, Signal recognition particle GTPase Srp/Ffh (COG0541): HQRW_RS13250 (WP_014556992.1, 466 aa)
- FtsY, Signal recognition particle GTPase FtsY (COG0552): HQRW_RS13255 (WP_014556993.1, 413 aa)
- Oxa1, Archaeal membrane insertase Oxa1/YidC (COG1422): HQRW_RS09425 (WP_014556410.1, 308 aa)
Not found in this genome: SecA (COG0653), SecB (COG1952), SecE (COG0690), SecG (COG1314), YidC (COG0706)

Pathway or system: Sec pathway.
